Nitrogen metabolism - Humisphaera borealis
KEGG pathway hbs00910
Organism: Humisphaera borealis (Prokaryotes > Bacteria > Planctomycetota > Humisphaera)
Genes are placed on KEGG's reference pathway by orthology. The organism may not use every step.
Class: Metabolism > Energy metabolism

The biological process of the nitrogen cycle is a complex interplay among different microorganisms catalyzing different reactions, where nitrogen is found in various oxidation states ranging from +5 in nitrate to -3 in ammonia. The core nitrogen cycle involves four reduction pathways and two oxidation pathways. Nitrogen fixation is the process of reducing atmospheric molecular nitrogen to ammonia, a biologically useful reduced form incorporated into amino acids and other vital compounds. The ability of fixing atmospheric nitrogen by the nitrogenase enzyme complex is present in restricted prokaryotes (diazotrophs). The other reduction pathways are assimilatory nitrate reduction and dissimilatory nitrate reduction both for conversion to ammonia, and denitrification. Denitrification is a respiration in which nitrate or nitrite is reduced as a terminal electron acceptor under low oxygen or anoxic conditions, producing gaseous nitrogen compounds (N2, NO and N2O) to the atmosphere. The two oxidation pathways are nitrification and anaerobic ammonium oxidation (anammox). Nitrification is the oxidation of ammonia (NH3) with oxygen into nitrite followed by the oxidation of nitrite into nitrate. The first step is performed by ammonia-oxidizing microorganisms (e.g., Nitrosomonas and Nitrosococcus) and the second step by nitrite-oxidizing microorganisms (e.g., Nitrobacter). Anammox is a biochemical process of oxidizing ammonium (NH4+) into dinitrogen gas (N2) using nitrite as an electron acceptor. It occurs in the anammoxosome, a membrane bound compartment inside the cytoplasm, of anammox bacteria (e.g., Planctomycetes).

## Reactions
* Nitrite => Ammonia. Ammonia + 2 H2O + 6 Oxidized ferredoxin <=> Nitrite + 6 Reduced ferredoxin + 6 H+ (R00790, EC 1.7.7.1). Catalysed by ferredoxin-nitrite reductase: IPV69_25765.
* Ammonia => L-Glutamine. ATP + L-Glutamate + Ammonia <=> ADP + Orthophosphate + L-Glutamine (R00253, EC 6.3.1.2). Catalysed by glutamine synthetase: glnA (IPV69_21345), IPV69_00495, IPV69_00540.
* L-Glutamine => L-Glutamate. 2 L-Glutamate + 2 Oxidized ferredoxin <=> L-Glutamine + 2-Oxoglutarate + 2 Reduced ferredoxin + 2 H+ (R00021, EC 1.4.7.1). Catalysed by glutamate synthase (ferredoxin): gltB (IPV69_01505).
* L-Glutamate <=> Ammonia. L-Glutamate + NAD+ + H2O <=> 2-Oxoglutarate + Ammonia + NADH + H+ (R00243, EC 1.4.1.3). Catalysed by glutamate dehydrogenase (NAD(P)+): IPV69_13715, IPV69_26325.
* L-Glutamate <=> Ammonia. L-Glutamate + NADP+ + H2O <=> 2-Oxoglutarate + Ammonia + NADPH + H+ (R00248, EC 1.4.1.13, 1.4.1.3). Catalysed by glutamate dehydrogenase (NAD(P)+): IPV69_13715, IPV69_26325; glutamate synthase (NADPH) small chain: IPV69_01510.
* L-Glutamine => L-Glutamate. 2 L-Glutamate + NADP+ <=> L-Glutamine + 2-Oxoglutarate + NADPH + H+ (R00114, EC 1.4.1.13). Catalysed by glutamate synthase (NADPH) small chain: IPV69_01510.
* CO2 => HCO3-. HCO3- + H+ <=> CO2 + H2O (R10092, EC 4.2.1.1). Catalysed by carbonic anhydrase: IPV69_04175, IPV69_16305, IPV69_17275.
* Nitrile => Ammonia. Nitrile + 2 H2O <=> Carboxylate + Ammonia (R00540, EC 3.5.5.1). Catalysed by nitrilase: IPV69_26380.

## Other genes on the map
* IPV69_25740: ABC transporter substrate-binding protein [K15576]
* IPV69_25745: ABC transporter permease [K15577]
* IPV69_25750: ABC transporter substrate-binding protein [K15578; EC 7.3.2.4]
* IPV69_25755: ABC transporter ATP-binding protein [K15579]
